# Lipid metabolism > sphingolipid biosynthesis > serine C-palmitoyltransferase complex

Organism: Elaeis guineensis
Source: MapMan bin assignment (PLAZA 5.0)

Lipid metabolism > sphingolipid biosynthesis > serine C-palmitoyltransferase complex > catalytic subunit LCB1 (1):
p5.00_sc00002_p0493

Lipid metabolism > sphingolipid biosynthesis > serine C-palmitoyltransferase complex > catalytic subunit LCB2 (2):
p5.00_sc00467_p0002, p5.00_sc00057_p0053

Identifier: 5.4.1
Parent bin: Lipid metabolism > sphingolipid biosynthesis
Child terms with annotated genes: Lipid metabolism > sphingolipid biosynthesis > serine C-palmitoyltransferase complex > catalytic subunit LCB1 (1); Lipid metabolism > sphingolipid biosynthesis > serine C-palmitoyltransferase complex > catalytic subunit LCB2 (2)
